FAD biosynthesis in Kytococcus schroeteri

Class: Cofactor biosynthesis. Proteins placed by automatic annotation (unreviewed entries).

Sub-pathway: FAD from FMN
Step 1 of 1: FAD synthase (EC 2.7.7.2); riboflavin kinase (EC 2.7.1.26). Genes: CYJ76_05580 (A0A2I1PBB3)
  FMN + ATP + H(+) = FAD + diphosphate [RHEA:17237]
  riboflavin + ATP = FMN + ADP + H(+) [RHEA:14357]
